# transport > p- and v-ATPases > H+-transporting two-sector ATPase;RNA > regulation of transcription > unclassified;RNA > regulation of transcription > putative transcription regulator;RNA > regulation of transcription > PHD finger transcription factor

Organism: Chlamydomonas reinhardtii
Source: MapMan bin assignment (MapMan 3, JGI v5.5)

Genes assigned to this bin (1):
- CHLRE_03g148250v5 (uncharacterized protein)

Parent bin: transport > p- and v-ATPases > H+-transporting two-sector ATPase;RNA > regulation of transcription > unclassified;RNA > regulation of transcription > putative transcription regulator;RNA > regulation of transcription
